Exchange and demand reactions in Candidatus Arthromitus sp. SFB-rat-Yit
Subsystem of KBase model GCF_000283555.1, a genome-scale metabolic model of Candidatus Arthromitus sp. SFB-rat-Yit. It holds 73 reactions.

Boundary reactions, extracellular space, leaves the system: CELB; Gly-Gln; CO2; Vitamin B12r; Gly-Tyr; Gly-Phe; ala-L-asp-L; Thyminose; Gly-Cys; Thiamin; ala-L-glu-L; Gly-Leu; D-Methionine; Salicin; Ferrichrome; Sorbitol; Dulcose; Cytosine; D-Mannose; Hg2+; gly-glu-L; D-Mannitol; Sucrose; met-L-ala-L; Maltose; gly-asn-L; HYXN; L-methionine R-oxide; Ala-His; Uracil; Ursin; Gly-Met; Cys-Gly; ala-L-Thr-L; BIOT; D-Ribose; Ala-Gln; Cd2+; Cbl; L-alanylglycine; Ala-Leu; chromate; L-Methionine S-oxide; gly-pro-L; GLUM; gly-asp-L; L-Arabinose; Pb; N-Acetyl-D-glucosamine; TRHL; L-Methionine; Vitamin B12; D-Fructose; Allantoin.
Boundary reactions, extracellular space, both ways: Fe2+; Co2+; Zn2+; Mg; Mn2+; Cl-; fe3; D-Glucose; NH3; Na+; Phosphate; Ca2+; K+; O2; H+; H2O; Cu2+; Sulfate.
Boundary reactions, cytosol, leaves the system: Biomass.